adenosine deoxyribonucleotides de novo biosynthesis II in Roseitalea porphyridii
Subsystem of Roseitalea-porphyridii (paromita98/RECONSTRUCTION-OF-GENOME-SCALE-METABOLIC-MODEL), a genome-scale metabolic model of Roseitalea porphyridii. It holds 17 reactions and 2 genes.

- ATP + 2'-Deoxy-5-hydroxymethylcytidine-5'-diphosphate <-> ADP + 2'-Deoxy-5-hydroxymethylcytidine-5'-triphosphate in the cytosol. ATP:2'-deoxy-5-hydroxymethylcytidine-5'-diphosphate phosphotransferase (EC 2.7.4.6), encoded by NZ_CP036532_1_1356073_1356492. KEGG R00139; MetaNetX MNXR106405.
- ATP + UDP <-> ADP + UTP in the cytosol. ATP:UDP phosphotransferase (EC 2.7.4.6), encoded by NZ_CP036532_1_1356073_1356492. KEGG R00156; MetaNetX MNXR101935.
- ATP + GDP <-> ADP + GTP in the cytosol. ATP:GDP phosphotransferase (EC 2.7.4.6), encoded by NZ_CP036532_1_1356073_1356492. KEGG R00330; MetaNetX MNXR96119.
- ATP + NDP <-> ADP + NTP in the cytosol. ATP:nucleoside-diphosphate phosphotransferase (EC 2.7.4.6), encoded by NZ_CP036532_1_1356073_1356492. KEGG R00331; MetaNetX MNXR106478.
- ATP + CDP <-> ADP + CTP in the cytosol. ATP:CDP phosphotransferase (EC 2.7.4.6), encoded by NZ_CP036532_1_1356073_1356492. KEGG R00570; MetaNetX MNXR101936.
- ATP + IDP <-> ADP + ITP in the cytosol. ATP:IDP phosphotransferase (EC 2.7.4.6), encoded by NZ_CP036532_1_1356073_1356492. KEGG R00722; MetaNetX MNXR101941.
- ATP + dTDP <-> ADP + TTP in the cytosol. ATP:dTDP phosphotransferase (EC 2.7.4.6), encoded by NZ_CP036532_1_1356073_1356492. KEGG R02093; MetaNetX MNXR101937.
- ATP + dIDP <-> ADP + dITP in the cytosol. ATP:dIDP phosphotransferase (EC 2.7.4.6), encoded by NZ_CP036532_1_1356073_1356492. KEGG R03530; MetaNetX MNXR101934.
- ATP + dADP <-> ADP + dATP in the cytosol. ATP:dADP phosphotransferase (EC 2.7.4.6), encoded by NZ_CP036532_1_1356073_1356492. KEGG R01137; MetaNetX MNXR101940.
- ATP + dGDP <-> ADP + dGTP in the cytosol. ATP:dGDP phosphotransferase (EC 2.7.4.6), encoded by NZ_CP036532_1_1356073_1356492. KEGG R01857; MetaNetX MNXR96118.
- ATP + dCDP <-> ADP + dCTP in the cytosol. ATP:dCDP phosphotransferase (EC 2.7.4.6), encoded by NZ_CP036532_1_1356073_1356492. KEGG R02326; MetaNetX MNXR101939.
- ATP + dUDP <-> ADP + dUTP in the cytosol. ATP:dUDP phosphotransferase (EC 2.7.4.6), encoded by NZ_CP036532_1_1356073_1356492. KEGG R02331; MetaNetX MNXR101938.
- ADP + trdrd -> H2O + dADP + trdox in the cytosol. 2'-Deoxyadenosine 5'-diphosphate:oxidized-thioredoxin 2'-oxidoreductase (EC 1.17.4.1), encoded by NZ_CP036532_1_1651838_1648530. KEGG R02017; MetaNetX MNXR104060.
- H2O + trdox + 2'-Deoxyribonucleoside diphosphate <-> trdrd + Ribonucleoside diphosphate in the cytosol. 2'-Deoxyribonucleoside diphosphate:oxidized-thioredoxin 2'-oxidoreductase (EC 1.17.4.1), encoded by NZ_CP036532_1_1651838_1648530. KEGG R04294; MetaNetX MNXR108790.
- GDP + trdrd -> H2O + dGDP + trdox in the cytosol. 2'-Deoxyguanosine 5'-diphosphate:oxidized-thioredoxin 2'-oxidoreductase (EC 1.17.4.1), encoded by NZ_CP036532_1_1651838_1648530. KEGG R02019; MetaNetX MNXR104062.
- UDP + trdrd -> H2O + dUDP + trdox in the cytosol. 2'-Deoxyuridine 5'-diphosphate:oxidized-thioredoxin 2'-oxidoreductase (EC 1.17.4.1), encoded by NZ_CP036532_1_1651838_1648530. KEGG R02018; MetaNetX MNXR104066.
- CDP + trdrd -> H2O + dCDP + trdox in the cytosol. 2'-Deoxycytidine diphosphate:oxidized-thioredoxin 2'-oxidoreductase (EC 1.17.4.1), encoded by NZ_CP036532_1_1651838_1648530. KEGG R02024; MetaNetX MNXR104064.